UMP biosynthesis via de novo pathway in Thioploca ingrica

Class: Pyrimidine metabolism. Proteins placed by automatic annotation (unreviewed entries).

Sub-pathway: (S)-dihydroorotate from bicarbonate
Step 1 of 3: carbamoyl-phosphate synthase (glutamine-hydrolyzing) (EC 6.3.5.5); glutaminase (EC 3.5.1.2). Genes: carA (THII_0709, A0A090BUF3)
  hydrogencarbonate + L-glutamine + 2 ATP + H2O = carbamoyl phosphate + L-glutamate + 2 ADP + phosphate + 2 H(+) [RHEA:18633]
  L-glutamine + H2O = L-glutamate + NH4(+) [RHEA:15889]
Step 1 of 3: carbamoyl-phosphate synthase (glutamine-hydrolyzing) (EC 6.3.5.5); carbamoyl-phosphate synthase (ammonia) (EC 6.3.4.16). Genes: carB (THII_0708, A0A090AJD2)
  hydrogencarbonate + L-glutamine + 2 ATP + H2O = carbamoyl phosphate + L-glutamate + 2 ADP + phosphate + 2 H(+) [RHEA:18633]
  hydrogencarbonate + NH4(+) + 2 ATP = carbamoyl phosphate + 2 ADP + phosphate + 2 H(+) [RHEA:18029]
Step 2 of 3: aspartate carbamoyltransferase (EC 2.1.3.2). Genes: pyrB (THII_0647, A0A090ADN8)
  carbamoyl phosphate + L-aspartate = N-carbamoyl-L-aspartate + phosphate + H(+) [RHEA:20013]
Step 3 of 3: dihydroorotase (EC 3.5.2.3). Genes: pyrC (THII_0068, A0A090AHY5)
  (S)-dihydroorotate + H2O = N-carbamoyl-L-aspartate + H(+) [RHEA:24296]

Sub-pathway: orotate from (S)-dihydroorotate (quinone route)
Step 1 of 1: dihydroorotate dehydrogenase (quinone) (EC 1.3.5.2). Genes: pyrD (THII_3724, A0A090BW56)
  (S)-dihydroorotate + a quinone = orotate + a quinol [RHEA:30187]

Sub-pathway: UMP from orotate
Step 1 of 2: orotate phosphoribosyltransferase (EC 2.4.2.10). Genes: pyrE (THII_1920, A0A090AKN3)
  orotidine 5'-phosphate + diphosphate = orotate + 5-phospho-alpha-D-ribose 1-diphosphate [RHEA:10380]
Step 2 of 2: orotidine-5'-phosphate decarboxylase (EC 4.1.1.23). Genes: pyrF (THII_0038, A0A090AHW5)
  orotidine 5'-phosphate + H(+) = UMP + CO2 [RHEA:11596]
